Organism: Lampropedia hyalina DSM 16112. Proteins placed by automatic annotation (unreviewed entries).

Sub-pathway: L-serine from 3-phospho-D-glycerate
Step 1 of 3: phosphoglycerate dehydrogenase (EC 1.1.1.95); 2-oxoglutarate reductase (EC 1.1.1.399). Genes: SAMN02745117_01484 (A0A1M4ZNA6)
  (2R)-3-phosphoglycerate + NAD(+) = 3-phosphooxypyruvate + NADH + H(+) [RHEA:12641]
  (R)-2-hydroxyglutarate + NAD(+) = 2-oxoglutarate + NADH + H(+) [RHEA:49612]
Step 2 of 3: phosphoserine transaminase (EC 2.6.1.52). Genes: serC (SAMN02745117_02166, A0A1M5CHC2)
  O-phospho-L-serine + 2-oxoglutarate = 3-phosphooxypyruvate + L-glutamate [RHEA:14329]
  4-(phosphooxy)-L-threonine + 2-oxoglutarate = (R)-3-hydroxy-2-oxo-4-phosphooxybutanoate + L-glutamate [RHEA:16573]
Step 3 of 3: phosphoserine phosphatase (EC 3.1.3.3). Genes: SAMN02745117_00810 (A0A1M4WAY8)
  O-phospho-D-serine + H2O = D-serine + phosphate [RHEA:24873]
  O-phospho-L-serine + H2O = L-serine + phosphate [RHEA:21208]

Pathway: L-serine biosynthesis (amino-acid biosynthesis) in Lampropedia hyalina DSM 16112.
